Isoprenoid biosynthesis in Salinarchaeum Harcht-Bsk1

Genome GCF_000403645.1 (Euryarchaeota); 10 of 18 orthologous groups present.

- GlpA, Glycerol-3-phosphate dehydrogenase (COG0578; EC 1.1.5.3): L593_RS02085 (WP_020445259.1, 407 aa), L593_RS10525 (WP_020446947.1, 599 aa)
- DAK1, Dihydroxyacetone kinase (COG2376; EC 2.7.1.29;EC 2.7.1.121): L593_RS10495 (WP_020446941.1, 333 aa), L593_RS10500 (WP_020446942.1, 266 aa)
- GldA, Glycerol dehydrogenase (COG0371; EC 1.1.1.6): L593_RS01280 (WP_020445105.1, 352 aa)
- PksG, 3-hydroxy-3-methylglutaryl CoA synthase (COG3425; EC 2.3.3.10): L593_RS02455 (WP_020445335.1, 498 aa), L593_RS14800 (WP_020447785.1, 445 aa)
- HMG1, Hydroxymethylglutaryl-CoA reductase (COG1257; EC 1.1.1.34): L593_RS03540 (WP_020445555.1, 416 aa)
- ERG12, Mevalonate kinase (COG1577; EC 2.7.1.36): L593_RS01915 (WP_020445225.1, 327 aa)
- MVD1, Mevalonate pyrophosphate decarboxylase (COG3407; EC 4.1.1.33): L593_RS12335 (WP_020447301.1, 328 aa)
- Idi, Isopentenyldiphosphate isomerase (COG1443; EC 5.3.3.2): L593_RS04545 (WP_020445758.1, 207 aa)
- LldD, Isopentenyl-diphosphate delta-isomerase (COG1304; EC 5.3.3.2): L593_RS03950 (WP_049893835.1, 394 aa)
- IspA, Geranylgeranyl pyrophosphate synthase (COG0142; EC 2.5.1.10): L593_RS01875 (WP_020445217.1, 280 aa), L593_RS01935 (WP_020445229.1, 351 aa), L593_RS03245 (WP_020445496.1, 354 aa)
Not found in this genome: GpsA (COG0240), ERG8 (COG3890), Dxr (COG0743), IspD (COG1211), IspE (COG1947), IspF (COG0245), IspG (COG0821), IspH (COG0761)
